Molybdopterin biosynthesis in Natranaerobius thermophilus JW/NM-WN-LF

Class: Cofactor biosynthesis. Proteins placed by automatic annotation (unreviewed entries).

Member: molybdopterin molybdotransferase (EC 2.10.1.1). Genes: Nther_0446 (B2A5U9), Nther_0447 (B2A5V0), Nther_0646 (B2A6W0), Nther_2212 (B2A806)
  adenylyl-molybdopterin + molybdate = Mo-molybdopterin + AMP + H(+) [RHEA:35047]
Member: GTP 3',8-cyclase (EC 4.1.99.22). Genes: moaA (Nther_1265, B2A243)
  GTP + AH2 + S-adenosyl-L-methionine = (8S)-3',8-cyclo-7,8-dihydroguanosine 5'-triphosphate + 5'-deoxyadenosine + L-methionine + A + H(+) [RHEA:49576]
Other members. Genes: Nther_0448 (B2A5V1)
